RNA processing > organelle machinery > RNA modification > C-to-U RNA editing > PPR-type RNA editing factor activities > RNA editing factor (DYW2)
Petunia axillaris, MapMan bin assignment (PLAZA 5.0)

Identifier: 16.11.3.3.4.18
Parent bin: RNA processing > organelle machinery > RNA modification > C-to-U RNA editing > PPR-type RNA editing factor activities

Genes assigned to this bin (3):
- Peaxi162Scf00393g00051
- Peaxi162Scf00389g00625
- Peaxi162Scf00016g00187
